ABC transporters - Paenibacillus sp. JDR-2 (part 2 of 2)
KEGG pathway pjd02010
Organism: Paenibacillus sp. JDR-2 (Prokaryotes > Bacteria > Bacilli > Paenibacillus)
Projected from a reference pathway through KEGG orthologs, so not all of it need apply to this organism.

Genes:
Pjdr2_0474: extracellular solute-binding protein family 1 [K17318]
Pjdr2_0687: extracellular solute-binding protein family 1 [K17318]
Pjdr2_1671: ABC-type sugar transport system periplasmic component-like protein [K17318]
Pjdr2_1687: extracellular solute-binding protein family 1 [K17318]
Pjdr2_0200: extracellular solute-binding protein family 1 [K17318]
Pjdr2_1992: ABC-type sugar transport system periplasmic component-like protein [K17318]
Pjdr2_1996: extracellular solute-binding protein family 1 [K17318]
Pjdr2_0965: extracellular solute-binding protein family 1 [K17318]
Pjdr2_2073: extracellular solute-binding protein family 1 [K17318]
Pjdr2_1484: extracellular solute-binding protein family 1 [K17318]
Pjdr2_6159: binding-protein-dependent transport systems inner membrane component [K17319]
Pjdr2_3608: binding-protein-dependent transport systems inner membrane component [K17319]
Pjdr2_1296: binding-protein-dependent transport systems inner membrane component [K17319]
Pjdr2_4280: binding-protein-dependent transport systems inner membrane component [K17319]
Pjdr2_0521: binding-protein-dependent transport systems inner membrane component [K17319]
Pjdr2_0843: binding-protein-dependent transport systems inner membrane component [K17319]
Pjdr2_0949: binding-protein-dependent transport systems inner membrane component [K17319]
Pjdr2_1160: binding-protein-dependent transport systems inner membrane component [K17319]
Pjdr2_1170: binding-protein-dependent transport systems inner membrane component [K17319]
Pjdr2_1728: binding-protein-dependent transport systems inner membrane component [K17319]
Pjdr2_1757: binding-protein-dependent transport systems inner membrane component [K17319]
Pjdr2_1809: binding-protein-dependent transport systems inner membrane component [K17319]
Pjdr2_2069: binding-protein-dependent transport systems inner membrane component [K17319]
Pjdr2_2848: binding-protein-dependent transport systems inner membrane component [K17319]
Pjdr2_3161: binding-protein-dependent transport systems inner membrane component [K17319]
Pjdr2_3632: binding-protein-dependent transport systems inner membrane component [K17319]
Pjdr2_3654: binding-protein-dependent transport systems inner membrane component [K17319]
Pjdr2_4102: binding-protein-dependent transport systems inner membrane component [K17319]
Pjdr2_4107: binding-protein-dependent transport systems inner membrane component [K17319]
Pjdr2_5043: binding-protein-dependent transport systems inner membrane component [K17319]
Pjdr2_5072: binding-protein-dependent transport systems inner membrane component [K17319]
Pjdr2_5260: binding-protein-dependent transport systems inner membrane component [K17319]
Pjdr2_5580: binding-protein-dependent transport systems inner membrane component [K17319]
Pjdr2_5851: binding-protein-dependent transport systems inner membrane component [K17319]
Pjdr2_6243: binding-protein-dependent transport systems inner membrane component [K17319]
Pjdr2_1934: binding-protein-dependent transport systems inner membrane component [K17319]
Pjdr2_5352: binding-protein-dependent transport systems inner membrane component [K17319]
Pjdr2_1321: binding-protein-dependent transport systems inner membrane component [K17319]
Pjdr2_5315: binding-protein-dependent transport systems inner membrane component [K17319]
Pjdr2_3734: binding-protein-dependent transport systems inner membrane component [K17319]
Pjdr2_4195: binding-protein-dependent transport systems inner membrane component [K17319]
Pjdr2_4384: binding-protein-dependent transport systems inner membrane component [K17319]
Pjdr2_4075: binding-protein-dependent transport systems inner membrane component [K17319]
Pjdr2_3686: binding-protein-dependent transport systems inner membrane component [K17319]
Pjdr2_5064: binding-protein-dependent transport systems inner membrane component [K17319]
Pjdr2_5591: binding-protein-dependent transport systems inner membrane component [K17319]
Pjdr2_5618: binding-protein-dependent transport systems inner membrane component [K17319]
Pjdr2_4133: binding-protein-dependent transport systems inner membrane component [K17319]
Pjdr2_0201: binding-protein-dependent transport systems inner membrane component [K17319]
Pjdr2_1482: binding-protein-dependent transport systems inner membrane component [K17319]
Pjdr2_2981: binding-protein-dependent transport systems inner membrane component [K17319]
Pjdr2_3271: binding-protein-dependent transport systems inner membrane component [K17319]
Pjdr2_2537: binding-protein-dependent transport systems inner membrane component [K17319]
Pjdr2_2560: binding-protein-dependent transport systems inner membrane component [K17319]
Pjdr2_4182: binding-protein-dependent transport systems inner membrane component [K17319]
Pjdr2_4733: binding-protein-dependent transport systems inner membrane component [K17319]
Pjdr2_4644: binding-protein-dependent transport systems inner membrane component [K17319]
Pjdr2_5507: binding-protein-dependent transport systems inner membrane component [K17319]
Pjdr2_0821: binding-protein-dependent transport systems inner membrane component [K17319]
Pjdr2_0744: binding-protein-dependent transport systems inner membrane component [K17319]
Pjdr2_0270: binding-protein-dependent transport systems inner membrane component [K17319]
Pjdr2_0433: binding-protein-dependent transport systems inner membrane component [K17319]
Pjdr2_0908: binding-protein-dependent transport systems inner membrane component [K17319]
Pjdr2_1777: binding-protein-dependent transport systems inner membrane component [K17319]
Pjdr2_1749: binding-protein-dependent transport systems inner membrane component [K17319]
Pjdr2_0926: binding-protein-dependent transport systems inner membrane component [K17319]
Pjdr2_0690: binding-protein-dependent transport systems inner membrane component [K17319]
Pjdr2_0472: binding-protein-dependent transport systems inner membrane component [K17319]
Pjdr2_1669: binding-protein-dependent transport systems inner membrane component [K17319]
Pjdr2_1994: binding-protein-dependent transport systems inner membrane component [K17319]
Pjdr2_1179: binding-protein-dependent transport systems inner membrane component [K17319]
Pjdr2_1685: binding-protein-dependent transport systems inner membrane component [K17319]
Pjdr2_2561: binding-protein-dependent transport systems inner membrane component [K17320]
Pjdr2_5506: binding-protein-dependent transport systems inner membrane component [K17320]
Pjdr2_5850: binding-protein-dependent transport systems inner membrane component [K17320]
Pjdr2_4279: binding-protein-dependent transport systems inner membrane component [K17320]
Pjdr2_5351: binding-protein-dependent transport systems inner membrane component [K17320]
Pjdr2_5063: binding-protein-dependent transport systems inner membrane component [K17320]
Pjdr2_2982: binding-protein-dependent transport systems inner membrane component [K17320]
Pjdr2_1935: binding-protein-dependent transport systems inner membrane component [K17320]
Pjdr2_1670: binding-protein-dependent transport systems inner membrane component [K17320]
Pjdr2_4383: binding-protein-dependent transport systems inner membrane component [K17320]
Pjdr2_1297: binding-protein-dependent transport systems inner membrane component [K17320]
Pjdr2_0520: binding-protein-dependent transport systems inner membrane component [K17320]
Pjdr2_0950: binding-protein-dependent transport systems inner membrane component [K17320]
Pjdr2_1161: binding-protein-dependent transport systems inner membrane component [K17320]
Pjdr2_1171: binding-protein-dependent transport systems inner membrane component [K17320]
Pjdr2_1178: binding-protein-dependent transport systems inner membrane component [K17320]
Pjdr2_1729: binding-protein-dependent transport systems inner membrane component [K17320]
Pjdr2_1758: binding-protein-dependent transport systems inner membrane component [K17320]
Pjdr2_1810: binding-protein-dependent transport systems inner membrane component [K17320]
Pjdr2_2070: binding-protein-dependent transport systems inner membrane component [K17320]
Pjdr2_3653: binding-protein-dependent transport systems inner membrane component [K17320]
Pjdr2_4101: binding-protein-dependent transport systems inner membrane component [K17320]
Pjdr2_4106: binding-protein-dependent transport systems inner membrane component [K17320]
Pjdr2_4132: binding-protein-dependent transport systems inner membrane component [K17320]
Pjdr2_4194: binding-protein-dependent transport systems inner membrane component [K17320]
Pjdr2_4643: binding-protein-dependent transport systems inner membrane component [K17320]
Pjdr2_5042: binding-protein-dependent transport systems inner membrane component [K17320]
Pjdr2_5071: binding-protein-dependent transport systems inner membrane component [K17320]
Pjdr2_5259: binding-protein-dependent transport systems inner membrane component [K17320]
Pjdr2_5579: binding-protein-dependent transport systems inner membrane component [K17320]
Pjdr2_5617: binding-protein-dependent transport systems inner membrane component [K17320]
Pjdr2_6242: binding-protein-dependent transport systems inner membrane component [K17320]
Pjdr2_1322: binding-protein-dependent transport systems inner membrane component [K17320]
Pjdr2_5314: binding-protein-dependent transport systems inner membrane component [K17320]
Pjdr2_3733: binding-protein-dependent transport systems inner membrane component [K17320]
Pjdr2_3607: binding-protein-dependent transport systems inner membrane component [K17320]
Pjdr2_5590: binding-protein-dependent transport systems inner membrane component [K17320]
Pjdr2_6158: binding-protein-dependent transport systems inner membrane component [K17320]
Pjdr2_1483: binding-protein-dependent transport systems inner membrane component [K17320]
Pjdr2_3162: binding-protein-dependent transport systems inner membrane component [K17320]
Pjdr2_3272: binding-protein-dependent transport systems inner membrane component [K17320]
Pjdr2_3631: binding-protein-dependent transport systems inner membrane component [K17320]
Pjdr2_2538: binding-protein-dependent transport systems inner membrane component [K17320]
Pjdr2_3685: binding-protein-dependent transport systems inner membrane component [K17320]
Pjdr2_4074: binding-protein-dependent transport systems inner membrane component [K17320]
Pjdr2_4181: binding-protein-dependent transport systems inner membrane component [K17320]
Pjdr2_4732: binding-protein-dependent transport systems inner membrane component [K17320]
Pjdr2_0822: binding-protein-dependent transport systems inner membrane component [K17320]
Pjdr2_0844: binding-protein-dependent transport systems inner membrane component [K17320]
Pjdr2_0745: binding-protein-dependent transport systems inner membrane component [K17320]
Pjdr2_0271: binding-protein-dependent transport systems inner membrane component [K17320]
Pjdr2_0434: binding-protein-dependent transport systems inner membrane component [K17320]
Pjdr2_1778: binding-protein-dependent transport systems inner membrane component [K17320]
Pjdr2_1750: binding-protein-dependent transport systems inner membrane component [K17320]
Pjdr2_0909: binding-protein-dependent transport systems inner membrane component [K17320]
Pjdr2_0925: binding-protein-dependent transport systems inner membrane component [K17320]
Pjdr2_0691: binding-protein-dependent transport systems inner membrane component [K17320]
Pjdr2_0473: binding-protein-dependent transport systems inner membrane component [K17320]
Pjdr2_0202: binding-protein-dependent transport systems inner membrane component [K17320]
Pjdr2_1995: binding-protein-dependent transport systems inner membrane component [K17320]
Pjdr2_1686: binding-protein-dependent transport systems inner membrane component [K17320]
Pjdr2_1768: extracellular solute-binding protein family 1 [K10200]
Pjdr2_1770: binding-protein-dependent transport systems inner membrane component [K10201]
Pjdr2_1771: binding-protein-dependent transport systems inner membrane component [K10202]
Pjdr2_5598: extracellular solute-binding protein family 1 [K10240]
Pjdr2_4227: extracellular solute-binding protein family 1 [K10240]
Pjdr2_2882: binding-protein-dependent transport systems inner membrane component [K10241]
Pjdr2_5597: binding-protein-dependent transport systems inner membrane component [K10241]
Pjdr2_4226: binding-protein-dependent transport systems inner membrane component [K10241]
Pjdr2_2881: binding-protein-dependent transport systems inner membrane component [K10242]
Pjdr2_5596: binding-protein-dependent transport systems inner membrane component [K10242]
Pjdr2_4225: binding-protein-dependent transport systems inner membrane component [K10242]
Pjdr2_0683: extracellular solute-binding protein family 1 [K17234]
Pjdr2_0684: binding-protein-dependent transport systems inner membrane component [K17235]
Pjdr2_0685: binding-protein-dependent transport systems inner membrane component [K17236]
Pjdr2_0977: putative sugar uptake ABC transporter periplasmic solute-binding protein precursor [K10546]
Pjdr2_0661: putative solute-binding component of ABC transporter [K10546]
Pjdr2_0979: inner-membrane translocator [K10547]
Pjdr2_0663: inner-membrane translocator [K10547]
Pjdr2_0978: ABC transporter related [K10548; EC 7.5.2.-]
Pjdr2_0662: ABC transporter related [K10548; EC 7.5.2.-]
Pjdr2_3323: basic membrane lipoprotein [K07335]
Pjdr2_3008: basic membrane lipoprotein [K07335]
Pjdr2_0064: basic membrane lipoprotein [K07335]
Pjdr2_0066: inner-membrane translocator [K23535]
Pjdr2_3321: inner-membrane translocator [K23535]
Pjdr2_0067: inner-membrane translocator [K23536]
Pjdr2_3320: inner-membrane translocator [K23536]
Pjdr2_0065: ABC transporter related [K23537]
Pjdr2_3322: ABC transporter related [K23537]
Pjdr2_1855: extracellular solute-binding protein family 1 [K17315]
Pjdr2_0664: sugar ABC transporter (sugar-binding protein) [K10439]
Pjdr2_3983: periplasmic binding protein/LacI transcriptional regulator [K10439]
Pjdr2_5327: periplasmic binding protein/LacI transcriptional regulator [K10439]
Pjdr2_5330: periplasmic binding protein/LacI transcriptional regulator [K10439]
Pjdr2_0973: periplasmic binding protein/LacI transcriptional regulator [K10439]
Pjdr2_4332: periplasmic binding protein/LacI transcriptional regulator [K10439]
Pjdr2_3984: inner-membrane translocator [K10440]
Pjdr2_5328: inner-membrane translocator [K10440]
Pjdr2_3985: ABC transporter related [K10441; EC 7.5.2.7]
Pjdr2_5329: ABC transporter related [K10441; EC 7.5.2.7]
Pjdr2_3986: RbsD or FucU transport [K06726; EC 5.4.99.62]
Pjdr2_1856: D-galactose/D-glucose ABC transporter, periplasmic D-galactose/D-glucose-binding protein [K10540]
Pjdr2_4331: periplasmic binding protein/LacI transcriptional regulator [K10540]
Pjdr2_1858: inner-membrane translocator [K10541]
Pjdr2_4329: inner-membrane translocator [K10541]
Pjdr2_1857: ABC transporter related [K10542; EC 7.5.2.11]
Pjdr2_4330: ABC transporter related [K10542; EC 7.5.2.11]
Pjdr2_0976: D-xylose ABC transporter, periplasmic substrate-binding protein [K10543]
Pjdr2_1869: extracellular solute-binding protein family 1 [K05813]
Pjdr2_6064: extracellular solute-binding protein family 1 [K05813]
Pjdr2_1867: binding-protein-dependent transport systems inner membrane component [K05814]
Pjdr2_6065: binding-protein-dependent transport systems inner membrane component [K05814]
Pjdr2_1868: binding-protein-dependent transport systems inner membrane component [K05815]
Pjdr2_6066: putative transcriptional regulator, TetR family [K05815]
Pjdr2_1815: phosphate binding protein [K02040]
Pjdr2_4847: phosphate binding protein [K02040]
Pjdr2_4848: phosphate ABC transporter, inner membrane subunit PstC [K02037]
Pjdr2_1814: phosphate ABC transporter, inner membrane subunit PstC [K02037]
Pjdr2_4849: phosphate ABC transporter, inner membrane subunit PstA [K02038]
Pjdr2_1813: phosphate ABC transporter, inner membrane subunit PstA [K02038]
Pjdr2_1520: phosphate ABC transporter, ATPase subunit [K02036; EC 7.3.2.1]
Pjdr2_1812: phosphate ABC transporter, ATPase subunit [K02036; EC 7.3.2.1]
Pjdr2_2800: phosphonate ABC transporter, periplasmic phosphonate-binding protein [K02044]
Pjdr2_6012: phosphonate ABC transporter, periplasmic phosphonate-binding protein [K02044]
Pjdr2_6013: phosphonate ABC transporter, inner membrane subunit [K02042]
Pjdr2_6014: binding-protein-dependent transport systems inner membrane component [K02042]
Pjdr2_2797: phosphonate ABC transporter, inner membrane subunit [K02042]
Pjdr2_2798: phosphonate ABC transporter, inner membrane subunit [K02042]
Pjdr2_6015: phosphonate ABC transporter, ATPase subunit [K02041; EC 7.3.2.2]
Pjdr2_2799: phosphonate ABC transporter, ATPase subunit [K02041; EC 7.3.2.2]
Pjdr2_2664: ABC transporter related [K02041; EC 7.3.2.2]
Pjdr2_2875: extracellular solute-binding protein family 3 [K10039]
Pjdr2_2876: polar amino acid ABC transporter, inner membrane subunit [K10040]
Pjdr2_2877: polar amino acid ABC transporter, inner membrane subunit [K10040]
Pjdr2_2874: ABC transporter related [K10041; EC 7.4.2.1]
Pjdr2_3224: extracellular solute-binding protein family 3 [K02424]
Pjdr2_3225: polar amino acid ABC transporter, inner membrane subunit [K10009]
Pjdr2_3226: ABC transporter related [K10010; EC 7.4.2.1]
Pjdr2_5232: extracellular solute-binding protein family 3 [K16957]
Pjdr2_5231: polar amino acid ABC transporter, inner membrane subunit [K16958]
Pjdr2_5230: polar amino acid ABC transporter, inner membrane subunit [K16959]
Pjdr2_5229: ABC transporter related [K16960; EC 7.4.2.1]
Pjdr2_1056: extracellular solute-binding protein family 3 [K23059]
Pjdr2_1057: polar amino acid ABC transporter, inner membrane subunit [K17077]
Pjdr2_1058: ABC transporter related [K23060; EC 7.4.2.1]
Pjdr2_3621: Extracellular ligand-binding receptor [K01999]
Pjdr2_3620: inner-membrane translocator [K01997]
Pjdr2_3619: ABC transporter related [K01995, K01998]
Pjdr2_3618: ABC transporter related [K01996]
Pjdr2_4716: NLPA lipoprotein [K02073]
Pjdr2_2357: lipoprotein, YaeC family [K02073]
Pjdr2_1625: NLPA lipoprotein [K02073]
Pjdr2_2356: binding-protein-dependent transport systems inner membrane component [K02072]
Pjdr2_0102: binding-protein-dependent transport systems inner membrane component [K02072]
Pjdr2_1624: binding-protein-dependent transport systems inner membrane component [K02072]
Pjdr2_2355: ABC transporter related [K02071]
Pjdr2_1623: ABC transporter related [K02071]
Pjdr2_0101: ABC transporter related [K02071]
Pjdr2_0557: urea ABC transporter, urea binding protein [K11959]
Pjdr2_0558: urea ABC transporter, permease protein UrtB [K11960]
Pjdr2_0559: urea ABC transporter, permease protein UrtC [K11961]
Pjdr2_0560: urea ABC transporter, ATP-binding protein UrtD [K11962]
Pjdr2_0561: urea ABC transporter, ATP-binding protein UrtE [K11963]
Pjdr2_5833: extracellular solute-binding protein family 5 [K15580]
Pjdr2_5832: binding-protein-dependent transport systems inner membrane component [K15581]
Pjdr2_5831: binding-protein-dependent transport systems inner membrane component [K15582]
Pjdr2_5830: oligopeptide/dipeptide ABC transporter, ATPase subunit [K15583]
Pjdr2_5829: oligopeptide/dipeptide ABC transporter, ATPase subunit [K10823]
Pjdr2_0383: periplasmic binding protein [K23181]
Pjdr2_0381: transport system permease protein [K23182]
Pjdr2_0382: transport system permease protein [K23183]
Pjdr2_5815: periplasmic binding protein [K23227]
Pjdr2_5814: transport system permease protein [K23228]
Pjdr2_3067: periplasmic solute binding protein [K09815]
Pjdr2_2274: periplasmic solute binding protein [K09815]
Pjdr2_2276: ABC-3 protein [K09816]
Pjdr2_3066: ABC-3 protein [K09816]
Pjdr2_2275: ABC transporter related [K09817; EC 7.2.2.20]
Pjdr2_3065: ABC transporter related [K09817; EC 7.2.2.20]
Pjdr2_4868: periplasmic solute binding protein [K11707]
Pjdr2_4866: ABC-3 protein [K11708]
Pjdr2_4865: ABC-3 protein [K11709]
Pjdr2_4867: ABC transporter related [K11710; EC 7.2.2.5]
Pjdr2_3366: BioY protein [K03523]
Pjdr2_2686: cobalt transport protein [K16785]
Pjdr2_3365: ABC transporter related [K16786; EC 7.-.-.-]
Pjdr2_5457: protein of unknown function DUF214 [K09813]
Pjdr2_5456: ABC transporter related [K09814; EC 7.6.2.-]
Pjdr2_6051: protein of unknown function DUF214 [K11632]
Pjdr2_6052: ABC transporter related [K11631]
Pjdr2_5733: protein of unknown function DUF214 [K09811]
Pjdr2_5734: cell division ATP-binding protein FtsE [K09812]
Pjdr2_2489: ABC transporter transmembrane region [K18889]
Pjdr2_5913: ABC transporter related [K18889]
Pjdr2_3963: ABC transporter related [K18889]
Pjdr2_2678: ABC transporter related [K18889]
Pjdr2_0902: ABC transporter related [K18889]
Pjdr2_3962: ABC transporter related [K18890]
Pjdr2_5912: ABC transporter related [K18890]
Pjdr2_2490: ABC transporter related [K18890]
Pjdr2_0901: ABC transporter related [K18890]
Pjdr2_2679: ABC transporter related [K18890]
Pjdr2_2124: ABC transporter related [K18104; EC 7.6.2.2]
Pjdr2_2052: ABC transporter related [K18887]
Pjdr2_2719: ABC transporter related [K18887]
Pjdr2_2053: ABC transporter transmembrane region [K18888]
Pjdr2_2720: ABC transporter related [K18888]
Pjdr2_2890: ABC transporter related [K18231]
Pjdr2_2956: ABC transporter related [K19350]
Pjdr2_4236: ABC transporter related [K19350]

Compounds on the reference map, across all species:
Orthophosphate; L-Glutamate; D-Glucose; Heme; Manganese; Glycine; Zinc cation; L-Alanine; L-Lysine; L-Aspartate; Glutathione; Sulfate; L-Arginine; L-Glutamine; L-Serine; Copper; L-Ornithine; L-Phenylalanine; Urea; Nitrite; Sucrose; sn-Glycerol 3-phosphate; D-Fructose; Oligopeptide; Dipeptide; Choline; Glycerol; Biotin; D-Ribose; L-Leucine; Putrescine; L-Histidine; myo-Inositol; N-Acetyl-D-glucosamine; L-Proline; L-Amino acid; D-Mannose; Cobalt ion; D-Xylose; L-Valine; Cellobiose; L-Threonine; Maltose; Adenosine; Lactose; Nitrate; Taurine; Riboflavin; L-Arabinose; HCO3-; Nickel; Inosine; Uridine; Spermidine; Thiosulfate; Deoxyguanosine; D-Galacturonate; Lipopolysaccharide; Thiamine; Xylitol; Guanosine; Mannitol; L-Isoleucine; 5-Aminolevulinate; Pectate; Cytidine; Carnitine; L-Cystine; Raffinose; Erythritol; Deoxyuridine; Deoxyadenosine; Betaine; D-Sorbitol; D-Methionine; Phospholipid; Deoxycytidine; Choline sulfate; Cyclomaltodextrin; alpha,alpha-Trehalose; Orthophosphoric monoester; Hydroxyproline; Inositol 1-phosphate; 4-Trimethylammoniobutanoate; 4-Amino-5-hydroxymethyl-2-methylpyrimidine; Sodium cation; Cyanate; D-Allose; Phthalate; Xylobiose; Bacitracin; Chitobiose; Nopaline; D-Rhamnose; Xanthosine; Lipoprotein; Maltotriose; Maltodextrin; Oleandomycin; Isomaltotriose; Digalacturonate; 2-Aminoethylphosphonate; Galactose oligosaccharide; Methyl beta-D-galactoside; (E)-4-(Trimethylammonio)but-2-enoate; Octopine; Ciprofloxacin; Melibiose; Deoxyinosine; Vitamin B12; Fe(III)hydroxamate; Fe(III)dicitrate; Fe-enterobactin; Molybdate; Norfloxacin; Capsular polysaccharide; Lipo-oligosaccharide; Teichoic acid; Hemine; Sparfloxacin; Moxifloxacin; Polymyxin B; Colistin sulfate; Fe2+; Fe3+; Alkanesulfonate; Coelichelin; AI-2; Mannopine; Nickel(2+); N-Formyl-4-amino-5-aminomethyl-2-methylpyrimidine; alpha-1,5-L-Arabinobiose; alpha-1,5-L-Arabinotriose; alpha-1,5-L-Arabinotetraose; Aldotetraouronic acid; Tungstate; D-Galactofuranose; S-Methyl-L-cysteine; Maltotetraose
